Organism: Sphaerotilus natans subsp. natans DSM 6575. Proteins placed by automatic annotation (unreviewed entries).

Member: 3-deoxy-8-phosphooctulonate synthase (EC 2.5.1.55). Genes: kdsA (X805_37750, A0A059KH04)
  D-arabinose 5-phosphate + phosphoenolpyruvate + H2O = 3-deoxy-alpha-D-manno-2-octulosonate-8-phosphate + phosphate [RHEA:14053]

Pathway: lipopolysaccharide biosynthesis (bacterial outer membrane biogenesis) in Sphaerotilus natans subsp. natans DSM 6575.
